Organism: Ornithinimicrobium pratense. Proteins placed by automatic annotation (unreviewed entries).

Sub-pathway: sn-glycerol 3-phosphate from glycerol
Step 1 of 1: glycerol kinase (EC 2.7.1.30). Genes: glpK (FY030_09690, A0A5J6V591)
  glycerol + ATP = sn-glycerol 3-phosphate + ADP + H(+) [RHEA:21644]

Pathway: glycerol degradation via glycerol kinase pathway (polyol metabolism) in Ornithinimicrobium pratense.
